Organism: Spongiactinospora rosea. Proteins placed by automatic annotation (unreviewed entries).

Member: apolipoprotein N-acyltransferase (EC 2.3.1.269). Genes: lnt (DP939_16630, A0A366M0Y3)
  N-terminal S-1,2-diacyl-sn-glyceryl-L-cysteinyl-[lipoprotein] + a glycerophospholipid = N-acyl-S-1,2-diacyl-sn-glyceryl-L-cysteinyl-[lipoprotein] + a 2-acyl-sn-glycero-3-phospholipid + H(+) [RHEA:48228]

Pathway: lipoprotein biosynthesis (N-acyl transfer) (protein modification) in Spongiactinospora rosea.
